Malonyl-CoA biosynthesis in Rheinheimera pacifica

Class: Lipid metabolism. Proteins placed by automatic annotation (unreviewed entries).

Sub-pathway: malonyl-CoA from acetyl-CoA
Step 1 of 1: biotin carboxylase (EC 6.3.4.14). Genes: SAMN05660691_00413 (A0A1H6JL23)
  N(6)-biotinyl-L-lysyl-[protein] + hydrogencarbonate + ATP = N(6)-carboxybiotinyl-L-lysyl-[protein] + ADP + phosphate + H(+) [RHEA:13501]
Step 1 of 1: acetyl-CoA carboxytransferase (EC 2.1.3.15). Genes: accA (SAMN05660691_02104, A0A1H6LY21), accD (SAMN05660691_02899, A0A1H6MXI9)
  N(6)-carboxybiotinyl-L-lysyl-[protein] + acetyl-CoA = N(6)-biotinyl-L-lysyl-[protein] + malonyl-CoA [RHEA:54728]
